Purine nucleoside salvage in Myotis brandtii

Class: Purine metabolism. Proteins placed by automatic annotation (unreviewed entries).

Member: purine-nucleoside phosphorylase (EC 2.4.2.1). Genes: D623_10003984 (S7MWC0)
  guanosine + phosphate = alpha-D-ribose 1-phosphate + guanine [RHEA:13233]
  inosine + phosphate = alpha-D-ribose 1-phosphate + hypoxanthine [RHEA:27646]
  2'-deoxyguanosine + phosphate = 2-deoxy-alpha-D-ribose 1-phosphate + guanine [RHEA:27738]
  2'-deoxyinosine + phosphate = 2-deoxy-alpha-D-ribose 1-phosphate + hypoxanthine [RHEA:27750]
